Lipopolysaccharide biosynthesis in Chania multitudinisentens RB-25

Class: Bacterial outer membrane biogenesis. Proteins placed by automatic annotation (unreviewed entries).

Member: 3-deoxy-manno-octulosonate-8-phosphatase (EC 3.1.3.45). Genes: Z042_09120 (W0L7N8)
  3-deoxy-alpha-D-manno-2-octulosonate-8-phosphate + H2O = 3-deoxy-alpha-D-manno-oct-2-ulosonate + phosphate [RHEA:11500]
Member: 3-deoxy-8-phosphooctulonate synthase (EC 2.5.1.55). Genes: kdsA (Z042_01155, W0L830)
  D-arabinose 5-phosphate + phosphoenolpyruvate + H2O = 3-deoxy-alpha-D-manno-2-octulosonate-8-phosphate + phosphate [RHEA:14053]
Member: UDP-glucuronic acid oxidase (UDP-4-keto-hexauronic acid decarboxylating) (EC 1.1.1.305); UDP-4-amino-4-deoxy-L-arabinose formyltransferase (EC 2.1.2.13). Genes: arnA (Z042_26220, A0A0D4ZXT5)
  UDP-alpha-D-glucuronate + NAD(+) = UDP-beta-L-threo-pentopyranos-4-ulose + CO2 + NADH [RHEA:24702]
  UDP-4-amino-4-deoxy-beta-L-arabinose + (6R)-10-formyltetrahydrofolate = UDP-4-deoxy-4-formamido-beta-L-arabinose + (6S)-5,6,7,8-tetrahydrofolate + H(+) [RHEA:24706]
Member: UDP-4-amino-4-deoxy-L-arabinose aminotransferase (EC 2.6.1.87). Genes: arnB (Z042_24125, W0LF29)
  UDP-4-amino-4-deoxy-beta-L-arabinose + 2-oxoglutarate = UDP-beta-L-threo-pentopyranos-4-ulose + L-glutamate [RHEA:24710]
Member: undecaprenyl-phosphate 4-deoxy-4-formamido-L-arabinose transferase (EC 2.4.2.53). Genes: arnC (Z042_26225, A0A0D4ZY85)
  UDP-4-deoxy-4-formamido-beta-L-arabinose + di-trans,octa-cis-undecaprenyl phosphate = 4-deoxy-4-formamido-alpha-L-arabinopyranosyl di-trans,octa-cis-undecaprenyl phosphate + UDP [RHEA:27722]
Member: 4-deoxy-4-formamido-L-arabinose-phosphoundecaprenol deformylase (EC 3.5.1.n3). Genes: arnD (Z042_24140, W0LJ26)
  4-deoxy-4-formamido-alpha-L-arabinopyranosyl di-trans,octa-cis-undecaprenyl phosphate + H2O = 4-amino-4-deoxy-alpha-L-arabinopyranosyl di-trans,octa-cis-undecaprenyl phosphate + formate [RHEA:27734]
Member: Kdo2-lipid IVA acyltransferase (EC 2.3.1.241). Genes: lpxL (Z042_23360, W0LJN7)
  an alpha-Kdo-(2->4)-alpha-Kdo-(2->6)-lipid IVA + a fatty acyl-[ACP] = an alpha-Kdo-(2->4)-alpha-Kdo-(2->6)-(acyl)-lipid IVA + holo-[ACP] [RHEA:69396]
Member: acyl-Kdo2-lipid IVA acyltransferase (EC 2.3.1.243). Genes: lpxM (Z042_00710, W0L7U6)
  an alpha-Kdo-(2->4)-alpha-Kdo-(2->6)-(acyl)-lipid IVA + a fatty acyl-[ACP] = an alpha-Kdo-(2->4)-alpha-Kdo-(2->6)-lipid A + holo-[ACP] [RHEA:69400]
Member: Kdo2-lipid IVA palmitoleoyltransferase (EC 2.3.1.242). Genes: lpxP (Z042_09485, W0L7V6)
  an alpha-Kdo-(2->4)-alpha-Kdo-(2->6)-lipid IVA + a fatty acyl-[ACP] = an acyl-alpha-Kdo-(2->4)-alpha-Kdo-(2->6)-lipid IVA + holo-[ACP] [RHEA:74287]
Other members. Genes: arnE (Z042_24150, W0LIT2), arnF (Z042_24155, W0LK44)
